# Protein modification > phosphorylation > TKL protein kinase superfamily > RLCK-VII receptor-like protein kinase families > receptor-like protein kinase (RLCK-VIIa)

Organism: Lupinus albus
Source: MapMan bin assignment (PLAZA 5.0)

Genes assigned to this bin (78):
Lalb_Chr01g0003971 Lalb_Chr01g0008331 Lalb_Chr01g0024021 Lalb_Chr02g0149341 Lalb_Chr02g0153561 Lalb_Chr02g0156051 Lalb_Chr02g0159491 Lalb_Chr02g0159611 Lalb_Chr03g0026621 Lalb_Chr03g0033661 Lalb_Chr03g0040681 Lalb_Chr03g0041831 Lalb_Chr03g0042281 Lalb_Chr04g0246931 Lalb_Chr04g0248561 Lalb_Chr04g0251271 Lalb_Chr04g0256221 Lalb_Chr04g0256321 Lalb_Chr04g0257161 Lalb_Chr04g0261831 Lalb_Chr04g0263561 Lalb_Chr05g0215311 Lalb_Chr05g0223821 Lalb_Chr05g0230211 Lalb_Chr05g0230291
Lalb_Chr06g0168381 Lalb_Chr06g0171291 Lalb_Chr06g0175511 Lalb_Chr07g0185921 Lalb_Chr08g0232601 Lalb_Chr08g0232641 Lalb_Chr08g0244711 Lalb_Chr09g0321221 Lalb_Chr09g0324031 Lalb_Chr09g0329721 Lalb_Chr09g0332011 Lalb_Chr09g0335281 Lalb_Chr10g0097981 Lalb_Chr10g0098061 Lalb_Chr11g0061551 Lalb_Chr11g0061561 Lalb_Chr11g0063381 Lalb_Chr11g0071571 Lalb_Chr12g0198131 Lalb_Chr12g0200181 Lalb_Chr12g0204611 Lalb_Chr13g0290731 Lalb_Chr13g0299431 Lalb_Chr13g0303331 Lalb_Chr13g0304141
Lalb_Chr14g0363621 Lalb_Chr14g0375111 Lalb_Chr15g0076091 Lalb_Chr15g0080361 Lalb_Chr15g0086971 Lalb_Chr15g0087441 Lalb_Chr16g0380571 Lalb_Chr16g0386321 Lalb_Chr16g0391611 Lalb_Chr17g0335651 Lalb_Chr17g0340381 Lalb_Chr17g0340471 Lalb_Chr17g0346191 Lalb_Chr18g0048301 Lalb_Chr18g0053261 Lalb_Chr18g0056241 Lalb_Chr19g0125301 Lalb_Chr19g0137561 Lalb_Chr19g0137841 Lalb_Chr20g0118051 Lalb_Chr21g0311341 Lalb_Chr22g0350121 Lalb_Chr23g0265731 Lalb_Chr23g0273041 Lalb_Chr24g0394131
Lalb_Chr24g0394351 Lalb_Chr25g0289041 Lalb_Chr25g0289311

Identifier: 18.4.1.37.1
Parent bin: Protein modification > phosphorylation > TKL protein kinase superfamily > RLCK-VII receptor-like protein kinase families
